# RNA processing > RNA surveillance > exosome complex > associated co-factor activities > regulatory cofactor (RIPR)

Organism: Beta vulgaris
Source: MapMan bin assignment (PLAZA 5.0)

Genes assigned to this bin (1):
- EL10Ac9g20828

Identifier: 16.4.1.2.8
Parent bin: RNA processing > RNA surveillance > exosome complex > associated co-factor activities
